Organism: Elizabethkingia occulta. Proteins placed by automatic annotation (unreviewed entries).

Sub-pathway: S-adenosyl-L-methionine from L-methionine
Step 1 of 1: methionine adenosyltransferase (EC 2.5.1.6). Genes: metK (BAZ10_06305, A0A1T3MG91)
  L-methionine + ATP + H2O = S-adenosyl-L-methionine + phosphate + diphosphate [RHEA:21080]

Pathway: S-adenosyl-L-methionine biosynthesis (amino-acid biosynthesis) in Elizabethkingia occulta.
